MapMan bin: Protein biosynthesis > ribosome biogenesis > large ribosomal subunit (LSU) > LSU proteome > component RPL30
Species: Marchantia polymorpha
Database: MapMan bin assignment (PLAZA 5.0)
Identifier: 17.1.2.1.31
Parent bin: Protein biosynthesis > ribosome biogenesis > large ribosomal subunit (LSU) > LSU proteome

Genes assigned to this bin (2):
- Mapoly0099s0042
- Mapoly0111s0033
